Glyoxylate cycle in Agrococcus sediminis

Class: Carbohydrate metabolism. Proteins placed by automatic annotation (unreviewed entries).

Sub-pathway: (S)-malate from isocitrate
Step 2 of 2: malate synthase (EC 2.3.3.9). Genes: FQ330_08715 (A0A5M8QCX6)
  glyoxylate + acetyl-CoA + H2O = (S)-malate + CoA + H(+) [RHEA:18181]
